L-methionine biosynthesis via de novo pathway in Paenibacillus amylolyticus

Class: Amino-acid biosynthesis. Proteins placed by automatic annotation (unreviewed entries).

Sub-pathway: L-homoserine from L-aspartate
Step 1 of 3: aspartate kinase (EC 2.7.2.4). Genes: EC604_00430 (A0A5M9WJE8), dapG (EC604_12590, A0A5M9WSS9)
  L-aspartate + ATP = 4-phospho-L-aspartate + ADP [RHEA:23776]
Step 3 of 3: homoserine dehydrogenase (EC 1.1.1.3). Genes: EC604_12685 (A0A5M9WSU2)
  L-homoserine + NADP(+) = L-aspartate 4-semialdehyde + NADPH + H(+) [RHEA:15761]

Sub-pathway: L-methionine from L-homocysteine (MetE route)
Step 1 of 1: 5-methyltetrahydropteroyltriglutamate--homocysteine S-methyltransferase (EC 2.1.1.14). Genes: metE (EC604_07320, A0A5M9WPZ6)
  5-methyltetrahydropteroyltri-L-glutamate + L-homocysteine = tetrahydropteroyltri-L-glutamate + L-methionine [RHEA:21196]

Sub-pathway: L-methionine from L-homocysteine (MetH route)
Step 1 of 1: methionine synthase (EC 2.1.1.13). Genes: metH (EC604_19325, A0A5M9WWU8)
  (6S)-5-methyl-5,6,7,8-tetrahydrofolate + L-homocysteine = (6S)-5,6,7,8-tetrahydrofolate + L-methionine [RHEA:11172]

Sub-pathway: O-acetyl-L-homoserine from L-homoserine
Step 1 of 1: homoserine O-acetyltransferase (EC 2.3.1.31). Genes: metA (EC604_15525, A0A5M9WUJ6)
  L-homoserine + acetyl-CoA = O-acetyl-L-homoserine + CoA [RHEA:13701]
